# L-Threonine Degradation to Methylglyoxal (SMP0488222)

Organism: Oxalobacter formigenes HOxBLS
Category: Metabolite Pathway / Metabolic
Propagated by homology from SMP0002118

## Description
L-threonine is degrade into methylglyoxal (pyruvaldehyde) by first reacting with a NDA dependent threonine dehydrogenase resulting in the release of a hydrogen ion, an NADH and a 2-amino-3-oxobutanoate. The latter compound reacts spontaneously with a hydrogen ion resulting in the release of a carbon dioxide and a aminoacetone. The aminoacetone in turn reacts with an oxygen and a water molecule through an aminoacetone oxidase resulting in the release of a hydrogen peroxide, ammonium and a methylglyoxal which can then be incorporated in the methylglyoxal degradation pathways.

## Compounds and other labels in the diagram
Aminoacetone; Ammonium; Carbon dioxide; Copper; Hydrogen Ion; Hydrogen peroxide; L-2-Amino-3-oxobutanoic acid; L-Threonine; NAD; NADH; NAD  H+; Oxygen; Pyruvaldehyde; Topaquinone; Water; Zinc (II) ion

## Reactions among these elements
1. L-2-Amino-3-oxobutanoic acid + Hydrogen Ion => Carbon dioxide + Aminoacetone